Organism: Prasinoderma coloniale
Source: MapMan bin assignment (PLAZA 5.0)

Genes assigned to this bin (1):
- PRCOL_00006617

MapMan bin: Protein biosynthesis > ribosome biogenesis > small ribosomal subunit (SSU) > SSU proteome > component RPS4
Identifier: 17.1.3.1.5
Parent bin: Protein biosynthesis > ribosome biogenesis > small ribosomal subunit (SSU) > SSU proteome
